Clusters of the STRING functional association network
Organism: Populus trichocarpa
Each line gives the genes, then the name.

POPTR_T038900, POPTR_T039100, A0A2K1WQK7, A0A2K1XM18, A0A2K1YE77, A0A2K1ZXS0, A0A2K2AWT4, A0A3N7F525, POPTR_T069201, A0A3N7FPF7, A0A3N7FQ11, A0A3N7FYD5, A0A3N7G5W5, A0A3N7HE12, B9GH35_POPTR, U7E1K1_POPTR -> Mixed, incl. Toll - interleukin 1 - resistance, and Rhomboid family
POPTR_T038900, POPTR_T039100, A0A2K2AWT4, POPTR_T069201, A0A3N7FYD5, B9GH35_POPTR, U7E1K1_POPTR -> Mixed, incl. LURP-one-related, and Toll - interleukin 1 - resistance
A0A2K1WQK7, A0A2K1XM18, A0A2K1ZXS0, A0A3N7F525, A0A3N7G5W5 -> Rhomboid family, and PGG domain
POPTR_T095300, A0A2K1WSB6, A0A2K1WSM9, A0A2K1WUK4, A0A2K1X666, A0A2K1XP02, A0A2K1XR34, A0A2K1Y6A6, A0A2K1Y7D5, A0A2K1YD61, A0A2K1YJH8, A0A2K1YKK4, A0A2K1YWU5, A0A2K1Z1Y0, A0A2K1Z4P2, A0A2K1Z7G0, A0A2K1ZHA8, A0A2K2BHF5, A0A2K2BKD9, A0A2K2BY92, A0A2K2C2P5, A0A2K2C9G0, A0A3N7F348, A0A3N7GLK1, A0A3N7HEU1, A0A3N7HNN6, A9P8L1_POPTR, A9PE84_POPTR, B9GM57_POPTR, B9GNF5_POPTR, B9H1B6_POPTR, B9H984_POPTR, B9HEM4_POPTR, B9HF17_POPTR, B9HJ32_POPTR, B9HL47_POPTR, B9HPY6_POPTR, B9HTS8_POPTR, POPTR_T029900, B9I4J5_POPTR, B9ICX3_POPTR, B9IF78_POPTR, B9IFI6_POPTR, B9INK2_POPTR, B9MVS4_POPTR, B9N2E7_POPTR, B9N4N3_POPTR, B9N5I9_POPTR, U5FM35_POPTR -> Mostly uncharacterized, incl. Domain of unknown function DUF3475, and NPH3/RPT2-like family
POPTR_T095300, A0A2K1WSB6, A0A2K1WSM9, A0A2K1WUK4, A0A2K1XR34, A0A2K1Y6A6, A0A2K1Y7D5, A0A2K1YD61, A0A2K1YJH8, A0A2K1YWU5, A0A2K1Z1Y0, A0A2K1Z4P2, A0A2K1Z7G0, A0A2K1ZHA8, A0A2K2BY92, A0A2K2C2P5, A0A2K2C9G0, A0A3N7F348, B9GNF5_POPTR, B9H1B6_POPTR, B9H984_POPTR, B9HJ32_POPTR, B9HL47_POPTR, B9HPY6_POPTR, B9HTS8_POPTR, B9ICX3_POPTR, B9IF78_POPTR, B9IFI6_POPTR, B9INK2_POPTR, B9N2E7_POPTR, B9N4N3_POPTR -> Mostly uncharacterized, incl. NPH3/RPT2-like family, and Domain of unknown function DUF3475
A0A2K1WSB6, A0A2K1WSM9, A0A2K1XR34, A0A2K1Y6A6, A0A2K1YJH8, A0A2K1Z1Y0, A0A2K1Z4P2, A0A2K2BY92, A0A2K2C2P5, A0A2K2C9G0, B9GNF5_POPTR, B9H1B6_POPTR, B9H984_POPTR, B9HJ32_POPTR, B9HL47_POPTR, B9HPY6_POPTR, B9HTS8_POPTR, B9ICX3_POPTR, B9IF78_POPTR, B9IFI6_POPTR, B9INK2_POPTR, B9N4N3_POPTR -> Mostly uncharacterized, incl. Domain of unknown function DUF3475, and Serine/threonine phosphatases, family 2C, catalytic domain
A0A2K1WSB6, A0A2K1WSM9, A0A2K1Z1Y0, A0A2K1Z4P2, A0A2K2BY92, A0A2K2C2P5, A0A2K2C9G0, B9H1B6_POPTR, B9H984_POPTR, B9HL47_POPTR, B9HTS8_POPTR, B9ICX3_POPTR, B9N4N3_POPTR -> Mixed, incl. Domain of unknown function DUF3475, and Agenet domain
A0A2K1WSM9, A0A2K1Z1Y0, A0A2K1Z4P2, A0A2K2BY92, B9H1B6_POPTR, B9HL47_POPTR, B9HTS8_POPTR, B9ICX3_POPTR -> Mixed, incl. Domain of unknown function DUF3475, and Senescence regulator
A0A2K1WSB6, A0A2K2C2P5, A0A2K2C9G0, B9H984_POPTR, B9N4N3_POPTR -> Mixed, incl. Agenet domain, and Protein of unknown function DUF1644
POPTR_T054400, A0A2K1WT20, A0A2K1XDG0, A0A2K1Y755, A0A2K1ZQJ1, A0A2K2AJW4, A0A2K2AMP3, A0A2K2B7C2, A0A2K2BBA4, A0A2K2BLU8, A0A2K2C6G4, A0A2K2C7J0, A0A3N7FZC1, A0A3N7GFQ6, A9P9G1_POPTR, A9PBX5_POPTR, A9PDM1_POPTR, A9PEB3_POPTR, B9GG60_POPTR, B9GGN9_POPTR, B9GMX5_POPTR, B9GSW3_POPTR, B9GWP7_POPTR, B9H264_POPTR, B9H605_POPTR, B9HEU6_POPTR, B9HEV8_POPTR, B9HM33_POPTR, B9HNE5_POPTR, B9HNI9_POPTR, B9HTX1_POPTR, B9HYL2_POPTR, B9I9G3_POPTR, B9IDV2_POPTR, B9IJD5_POPTR, B9MVA5_POPTR, B9N1M6_POPTR, U5FWN4_POPTR, U5FZZ4_POPTR, U5GA38_POPTR, U5GC46_POPTR, U7DXL9_POPTR -> U2 snRNP, and Matrin/U1-C, C2H2-type zinc finger
A0A2K1XR34, B9GNF5_POPTR, B9HPY6_POPTR, B9IFI6_POPTR, B9INK2_POPTR -> Mixed, incl. Cellular response to hexose stimulus, and Protein of unknown function DUF716
POPTR_T054400, A0A2K1WT20, A0A2K1XDG0, A0A2K1Y755, A0A2K1ZQJ1, A0A2K2AJW4, A0A2K2AMP3, A0A2K2BBA4, A0A2K2BLU8, A0A2K2C6G4, A0A2K2C7J0, A0A3N7FZC1, A0A3N7GFQ6, A9P9G1_POPTR, A9PBX5_POPTR, A9PDM1_POPTR, A9PEB3_POPTR, B9GG60_POPTR, B9GGN9_POPTR, B9GWP7_POPTR, B9H264_POPTR, B9H605_POPTR, B9HEU6_POPTR, B9HEV8_POPTR, B9HM33_POPTR, B9HNE5_POPTR, B9HNI9_POPTR, B9HTX1_POPTR, B9HYL2_POPTR, B9IDV2_POPTR, B9IJD5_POPTR, B9MVA5_POPTR, B9N1M6_POPTR, U5FWN4_POPTR, U5FZZ4_POPTR, U5GA38_POPTR, U5GC46_POPTR -> U2 snRNP, and Matrin/U1-C, C2H2-type zinc finger
POPTR_T095300, A0A2K1WUK4, A0A2K1Y7D5, A0A2K1YD61, A0A2K1YWU5, A0A2K1ZHA8, B9N2E7_POPTR -> Mixed, incl. ABI family, and LIM-domain binding protein
POPTR_T054400, A0A2K1WT20, A0A2K1XDG0, A0A2K1Y755, A0A2K1ZQJ1, A0A2K2AMP3, A0A2K2BBA4, A0A2K2C6G4, A0A3N7GFQ6, A9P9G1_POPTR, A9PBX5_POPTR, A9PDM1_POPTR, B9GG60_POPTR, B9GGN9_POPTR, B9H264_POPTR, B9H605_POPTR, B9HEU6_POPTR, B9HM33_POPTR, B9HNE5_POPTR, B9HNI9_POPTR, B9HTX1_POPTR, B9HYL2_POPTR, B9IDV2_POPTR, B9IJD5_POPTR, U5FWN4_POPTR, U5GA38_POPTR -> U2 snRNP, and SF3A3 domain
A0A2K1X666, A0A2K1XP02, A0A2K1YKK4, A0A2K2BHF5, A0A2K2BKD9, A0A3N7GLK1, A0A3N7HEU1, A0A3N7HNN6, A9P8L1_POPTR, A9PE84_POPTR, B9GM57_POPTR, B9HEM4_POPTR, B9HF17_POPTR, POPTR_T029900, B9I4J5_POPTR, B9MVS4_POPTR, B9N5I9_POPTR, U5FM35_POPTR -> Mostly uncharacterized, incl. CCAAT/enhancer-binding protein C/EBP, and AtDRB-like, second double-stranded RNA binding domain, plant
A0A2K1XP02, A0A2K2BHF5, A0A3N7HEU1, A0A3N7HNN6, POPTR_T029900, B9I4J5_POPTR -> Mixed, incl. Long-chain-alcohol O-fatty-acyltransferase activity, and QWRF family
POPTR_T054400, A0A2K1XDG0, A0A2K1Y755, A0A2K1ZQJ1, A0A2K2AMP3, A9P9G1_POPTR, A9PBX5_POPTR, B9H605_POPTR, B9HNI9_POPTR, B9HTX1_POPTR, B9HYL2_POPTR, B9IDV2_POPTR, B9IJD5_POPTR, U5GA38_POPTR -> Mixed, incl. Matrin/U1-C, C2H2-type zinc finger, and Splicing factor 3A subunit 1
A0A2K2BKD9, A9PE84_POPTR, B9GM57_POPTR, B9HF17_POPTR, U5FM35_POPTR -> CCAAT/enhancer-binding protein C/EBP, and AtDRB-like, second double-stranded RNA binding domain, plant
A0A2K1XDG0, A0A2K1Y755, A0A2K1ZQJ1, B9H605_POPTR, B9IDV2_POPTR, U5GA38_POPTR -> Matrin/U1-C, C2H2-type zinc finger, and Splicing factor 3A subunit 1
A0A2K2BKC8, A0A3N7FI90, POPTR_T005601, A9PCF3_POPTR, B9HVU4_POPTR -> Mixed, incl. Domain of unknown function DUF4219, and Lysine-rich arabinogalactan protein AGP9/17/18
A0A2K1X595, A0A2K1XIM6, A0A2K1Y9U3, A0A2K1YDT0, A0A2K1YM00, A0A2K1YPY7, A0A2K1Z5P2, A0A2K1ZIT0, A0A2K1ZU20, A0A2K2AT96, A0A2K2ATD1, A0A2K2BFK1, A0A2K2C7T4, A0A3N7EJ55, A0A3N7EK52, A0A3N7F2R7, A0A3N7FQU3, A0A3N7G7Y0, A9P8G5_POPTR, B9GKF0_POPTR, B9GWU0_POPTR, B9H8U6_POPTR, B9HJ78_POPTR, B9HXN5_POPTR, B9N5Y4_POPTR, U5FUU6_POPTR, U5FVS8_POPTR -> Mixed, incl. Zinc finger protein CONSTANS-like, and Cyclin-D1-binding protein 1
A0A2K1X595, A0A2K1YDT0, A0A2K1YM00, A0A2K1YPY7, A0A2K1Z5P2, A0A2K1ZU20, A0A2K2ATD1, A0A2K2BFK1, A0A2K2C7T4, A0A3N7EJ55, A0A3N7EK52, A0A3N7FQU3, A0A3N7G7Y0, A9P8G5_POPTR, B9GKF0_POPTR, B9GWU0_POPTR, B9HJ78_POPTR, B9HXN5_POPTR, B9N5Y4_POPTR, U5FVS8_POPTR -> Mixed, incl. Zinc finger protein CONSTANS-like, and Cyclin-D1-binding protein 1
A0A2K1Z5P2, A0A2K1ZU20, A0A2K2ATD1, A0A3N7EK52, A0A3N7FQU3, A0A3N7G7Y0, A9P8G5_POPTR, B9GKF0_POPTR, B9GWU0_POPTR, B9HJ78_POPTR, B9N5Y4_POPTR -> Mixed, incl. Cyclin-D1-binding protein 1, and TPX2
A0A2K1Z5P2, A0A3N7EK52, A9P8G5_POPTR, B9HJ78_POPTR, B9N5Y4_POPTR -> Mixed, incl. Cyclin-D1-binding protein 1, and Protein of unknown function, DUF573
A0A2K1YDT0, A0A2K1YM00, A0A2K2BFK1, A0A3N7EJ55, U5FVS8_POPTR -> Mixed, incl. AT4G37440-like, and Senescence regulator
A0A2K1Y9U3, A0A2K1ZIT0, A0A3N7F2R7, B9H8U6_POPTR, U5FUU6_POPTR -> Mixed, incl. Transcription factor BIM1/2/3, and Megasporogenesis
POPTR_T154200, A0A2K1ZNW7, A0A2K1ZNW9, A0A2K2C3X1, A0A3N7F4L7 -> Mixed, incl. AAA domain, and Disease resistance protein, RPW8-like
POPTR_T065900, POPTR_T010500, POPTR_T004100, A0A2K1WN89, A0A2K1WN91, A0A2K1WS36, A0A2K1X0E4, A0A2K1YE98, A0A2K2CCH0, A0A2K2CCM5, A0A2K2CD89, A0A3N7EF72, A0A3N7EFA8, A0A3N7EJL3, A0A3N7EK79, A0A3N7EM78, A0A3N7EXM6, POPTR_T003900, A0A3N7FWR1, POPTR_T049400 -> Mixed, incl. Zinc finger, BED-type, and AAA domain
POPTR_T065900, POPTR_T004100, A0A2K1WN89, A0A2K1WN91, A0A2K1WS36, A0A2K1X0E4, A0A2K2CCH0, A0A3N7EFA8, A0A3N7EK79, A0A3N7EM78, A0A3N7EXM6, POPTR_T003900, A0A3N7FWR1, POPTR_T049400 -> Mixed, incl. AAA domain, and Zinc finger, BED-type
A0A2K1WN89, A0A2K1WN91, A0A2K1WS36, A0A2K1X0E4, A0A2K2CCH0, A0A3N7EXM6, POPTR_T003900, POPTR_T049400 -> Mixed, incl. Zinc finger, BED-type, and Leucine-rich repeat 3
POPTR_T010500, A0A2K1YE98, A0A2K2CCM5, A0A2K2CD89, A0A3N7EJL3 -> Zinc finger, BED-type, and Toll/interleukin-1 receptor homology (TIR) domain
A0A2K1XUA9, A0A2K2ACB1, A0A2K2B6C7, A0A2K2CB19, A9P8G3_POPTR, B9GSX1_POPTR, B9GYB4_POPTR, B9HJ18_POPTR, B9I4M1_POPTR, B9IJW3_POPTR, B9IND2_POPTR, U5GAM6_POPTR -> Mostly uncharacterized, incl. Pectinesterase inhibitor, plant, and Probable E3 ubiquitin-protein ligase XERICO-like
A0A2K2B6C7, A9P8G3_POPTR, B9GSX1_POPTR, B9GYB4_POPTR, B9HJ18_POPTR, U5GAM6_POPTR -> Mixed, incl. Pectinesterase inhibitor, plant, and Probable E3 ubiquitin-protein ligase XERICO-like
A0A2K1WP03, A0A2K1WWX3, A0A2K1X7J4, A0A2K1X8C8, A0A2K1XH08, A0A2K1Y1Y9, A0A2K1ZQ05, B9GQH7_POPTR, B9I6C2_POPTR, U5G276_POPTR, U5GH79_POPTR -> Mixed, incl. Proteolipid membrane potential modulator, and GDSL esterase/lipase GLIP1-5/GLL25
A0A2K1WWX3, A0A2K1XH08, A0A2K1Y1Y9, B9GQH7_POPTR, U5G276_POPTR -> Mixed, incl. GDSL esterase/lipase GLIP1-5/GLL25, and NPH3/RPT2-like family
A9PBX5_POPTR, B9HNI9_POPTR, B9HTX1_POPTR, B9HYL2_POPTR, B9IJD5_POPTR -> Mixed, incl. SF3B6, RNA recognition motif, and Splicing factor 3B subunit 1
A0A2K1X3C7, A0A2K1X5F0, A0A2K1XN89, A0A2K1YXS4, A0A2K1ZRJ7, A0A2K2AI53, A0A2K2AJ16, A0A2K2AJ30, A0A2K2ATL0, A0A2K2AWQ5, A0A2K2BCH1, A0A2K2BMQ5, A0A2K2BX38, A0A3N7F1C2, A0A3N7FMH6, A0A3N7G4J3, A0A3N7H8F3, A9P8A0_POPTR, A9P9C0_POPTR, A9P9S6_POPTR, A9PEQ1_POPTR, A9PFC8_POPTR, A9PHV1_POPTR, B9GU55_POPTR, B9GZK1_POPTR, B9H553_POPTR, B9HFN2_POPTR, B9I1V1_POPTR, B9I458_POPTR, B9I4V9_POPTR, B9IFA6_POPTR, B9MU79_POPTR, B9N635_POPTR, B9N6P0_POPTR, B9N6U9_POPTR, U5FQP4_POPTR, U5GL74_POPTR -> Mixed, incl. Pollen allergen Ole e 1 family, and Disordered region downstream of MFMR
A0A2K1X3C7, A0A2K1X5F0, A0A2K1XN89, A0A2K1YXS4, A0A2K1ZRJ7, A0A2K2AI53, A0A2K2AJ30, A0A2K2ATL0, A0A2K2AWQ5, A0A2K2BCH1, A0A2K2BX38, A0A3N7F1C2, A0A3N7FMH6, A0A3N7G4J3, A9P8A0_POPTR, A9P9C0_POPTR, A9P9S6_POPTR, A9PEQ1_POPTR, A9PHV1_POPTR, B9GU55_POPTR, B9GZK1_POPTR, B9H553_POPTR, B9HFN2_POPTR, B9I1V1_POPTR, B9I458_POPTR, B9IFA6_POPTR, B9MU79_POPTR, B9N635_POPTR, B9N6P0_POPTR, B9N6U9_POPTR, U5GL74_POPTR -> Mixed, incl. Pollen allergen Ole e 1 family, and Disordered region downstream of MFMR
A0A2K1YXS4, A0A2K1ZRJ7, A0A2K2AJ30, A0A3N7F1C2, A0A3N7FMH6, A0A3N7G4J3, A9P8A0_POPTR, A9P9S6_POPTR, A9PEQ1_POPTR, A9PHV1_POPTR, B9H553_POPTR, B9HFN2_POPTR, B9I1V1_POPTR, B9N6P0_POPTR, B9N6U9_POPTR -> Mixed, incl. Pollen allergen Ole e 1 family, and A20-like zinc finger
A0A3N7F1C2, A9P8A0_POPTR, A9P9S6_POPTR, B9H553_POPTR, B9N6P0_POPTR -> Pollen allergen Ole e 1 family, and Protodermal factor 1
